Glyoxylate cycle in Duganella callida

Class: Carbohydrate metabolism. Proteins placed by automatic annotation (unreviewed entries).

Sub-pathway: (S)-malate from isocitrate
Step 2 of 2: malate synthase (EC 2.3.3.9). Genes: E4L98_20505 (A0A4Y9S7M4)
  glyoxylate + acetyl-CoA + H2O = (S)-malate + CoA + H(+) [RHEA:18181]
